Isopentenyl diphosphate biosynthesis via DXP pathway in Vescimonas coprocola

Class: Isoprenoid biosynthesis. Proteins placed by automatic annotation (unreviewed entries).

Sub-pathway: isopentenyl diphosphate from 1-deoxy-D-xylulose 5-phosphate
Step 1 of 6: 1-deoxy-D-xylulose-5-phosphate reductoisomerase (EC 1.1.1.267). Genes: dxr (MM50RIKEN_05910, A0A810PXF5)
  2-C-methyl-D-erythritol 4-phosphate + NADP(+) = 1-deoxy-D-xylulose 5-phosphate + NADPH + H(+) [RHEA:13717]
Step 2 of 6: 2-C-methyl-D-erythritol 4-phosphate cytidylyltransferase (EC 2.7.7.60). Genes: ispD (MM50RIKEN_11480, A0A810Q4B2)
  2-C-methyl-D-erythritol 4-phosphate + CTP + H(+) = 4-CDP-2-C-methyl-D-erythritol + diphosphate [RHEA:13429]
Step 3 of 6: 4-(cytidine 5'-diphospho)-2-C-methyl-D-erythritol kinase (EC 2.7.1.148). Genes: ispE (MM50RIKEN_07370, A0A810PZE1)
  4-CDP-2-C-methyl-D-erythritol + ATP = 4-CDP-2-C-methyl-D-erythritol 2-phosphate + ADP + H(+) [RHEA:18437]
Step 4 of 6: 2-C-methyl-D-erythritol 2,4-cyclodiphosphate synthase (EC 4.6.1.12). Genes: ispF (MM50RIKEN_11470, A0A810Q0E6)
  4-CDP-2-C-methyl-D-erythritol 2-phosphate = 2-C-methyl-D-erythritol 2,4-cyclic diphosphate + CMP [RHEA:23864]
Step 5 of 6: (E)-4-hydroxy-3-methylbut-2-enyl-diphosphate synthase (flavodoxin) (EC 1.17.7.3). Genes: ispG (MM50RIKEN_05930, A0A810PYV1)
  (2E)-4-hydroxy-3-methylbut-2-enyl diphosphate + oxidized [flavodoxin] + H2O + 2 H(+) = 2-C-methyl-D-erythritol 2,4-cyclic diphosphate + reduced [flavodoxin] [RHEA:43604]
